# ngf
Organism: Xenopus tropicalis

Receptors in cell-cell communication lists:
ngfr: listed by ConnectomeDB2025; inferred from the human pair; PMID 14985763, 2157470
ntrk1: listed by ConnectomeDB2025; inferred from the human pair; PMID 10490030, 14985763, 2157470, 7679912
sorcs2: listed by ConnectomeDB2025; inferred from the human pair; PMID 30061605
sorcs3: listed by ConnectomeDB2025; inferred from the human pair; PMID 15710408